Arginine and proline metabolism in Cellulophaga baltica 18
Subsystem of EMBL GEMs Cellulophaga baltica 18, a genome-scale metabolic model of Cellulophaga baltica 18. It holds 32 reactions and 27 genes.
The model file names no subsystems; reactions are grouped by the subsystem or pathway that their identifiers have in BiGG, VMH, KEGG or MetaCyc, so a group may be only a fragment of its pathway.

reaction | equation | compartment | EC | gene rule | PMID
ACODA: Acetylornithine deacetylase | N2-Acetyl-L-ornithine + H2O → Acetate + Ornithine | cytosol | 3.5.1.16 | M666_RS02665 | -
OCBT: Ornithine carbamoyltransferase | Carbamoyl phosphate + Ornithine ⇌ L-Citrulline + H+ + Phosphate | cytosol | 2.1.3.3 | M666_RS02655 | -
ARGSS: Argininosuccinate synthase | L-Aspartate + ATP + L-Citrulline → AMP + N(omega)-(L-Arginino)succinate + H+ + Diphosphate | cytosol | 6.3.4.5 | argG | -
ARGSL: Argininosuccinate lyase | N(omega)-(L-Arginino)succinate ⇌ L-Arginine + Fumarate | cytosol | 4.3.2.1 | argH | -
ARGDC: Arginine decarboxylase | L-Arginine + H+ → Agmatine + CO2 | cytosol | 4.1.1.19 | M666_RS06560 | -
AGMT: Agmatinase | Agmatine + H2O → Putrescine + Urea | cytosol | 3.5.3.11 | speB or speB | -
PTRCTA: Putrescine Transaminase | 2-Oxoglutarate + Putrescine → 4-Aminobutanal + L-Glutamate | cytosol | 2.6.1.82 | M666_RS10890 | -
ABUTD: Aminobutyraldehyde dehydrogenase | 4-Aminobutanal + H2O + NAD+ → 4-Aminobutanoate + 2 H+ + NADH | cytosol | 1.2.1.3 | - | -
ACGS: N-acetylglutamate synthase | Acetyl-CoA + L-Glutamate → N-Acetyl-L-glutamate + CoA + H+ | cytosol | 2.3.1.1 | - | -
ACGK: Acetylglutamate kinase | N-Acetyl-L-glutamate + ATP → N-Acetyl-L-glutamyl 5-phosphate + ADP | cytosol | 2.7.2.8 | argB | -
AGPR: N-acetyl-g-glutamyl-phosphate reductase | N-Acetyl-L-glutamate 5-semialdehyde + NADP+ + Phosphate ⇌ N-Acetyl-L-glutamyl 5-phosphate + H+ + NADPH | cytosol | 1.2.1.38 | argC | -
ACOTA: Acetylornithine transaminase | N2-Acetyl-L-ornithine + 2-Oxoglutarate ⇌ N-Acetyl-L-glutamate 5-semialdehyde + L-Glutamate | cytosol | 2.6.1.11 | M666_RS02640 or M666_RS10890 | -
NACODA: N-acetylornithine deacetylase | N-Acetyl-L-glutamate 5-semialdehyde + H2O → Acetate + L-Glutamate 5-semialdehyde | cytosol | - | M666_RS02665 | -
G5SADs: L-glutamate 5-semialdehyde dehydratase (spontaneous) | L-Glutamate 5-semialdehyde → 1-Pyrroline-5-carboxylate + H+ + H2O | cytosol | - | none (spontaneous) | -
P5CD: 1-pyrroline-5-carboxylate dehydrogenase | 1-Pyrroline-5-carboxylate + 2 H2O + NAD+ → L-Glutamate + H+ + NADH | cytosol | 1.5.1.12 | pruA or M666_RS17265 | -
GLU5K: Glutamate 5-kinase | ATP + L-Glutamate → ADP + L-Glutamate 5-phosphate | cytosol | 2.7.2.11 | proB | -
G5SD: Glutamate-5-semialdehyde dehydrogenase | L-Glutamate 5-phosphate + H+ + NADPH → L-Glutamate 5-semialdehyde + NADP+ + Phosphate | cytosol | 1.2.1.41 | M666_RS02645 | -
P5CR: Pyrroline-5-carboxylate reductase | 1-Pyrroline-5-carboxylate + 2 H+ + NADPH → NADP+ + L-Proline | cytosol | 1.5.1.2 | proC | -
PROD2: Proline dehydrogenase | FAD + L-Proline → 1-Pyrroline-5-carboxylate + FADH2 + H+ | cytosol | 1.5.99.8 | M666_RS17265 | -
P5CRx: Pyrroline-5-carboxylate reductase(nadh) | 1-Pyrroline-5-carboxylate + 2 H+ + NADH → NAD+ + L-Proline | cytosol | 1.5.99.8 | proC | -
SPMS: Spermidine synthase | S-Adenosylmethioninamine + Putrescine → 5-Methylthioadenosine + H+ + Spermidine | cytosol | 2.5.1.16 | M666_RS11400 | -
MTAN: Methylthioadenosine nucleosidase | 5-Methylthioadenosine + H2O → 5-Methylthio-D-ribose + Adenine | cytosol | 3.2.2.9 | - | -
GSPMDS: Glutathionylspermidine synthetase | ATP + Reduced glutathione + Spermidine → ADP + Glutathionylspermidine + H+ + Phosphate | cytosol | 6.3.1.8, 6.3.1.9 | M666_RS10055 | -
GSPMDA: Glutathionylspermidine amidase | Glutathionylspermidine + H2O → Reduced glutathione + Spermidine | cytosol | 3.5.1.-, 3.5.1.78 | M666_RS10055 | -
ORNCD: Ornithine cyclodeaminase | Ornithine → Ammonium + L-Proline | cytosol | 4.3.1.12 | M666_RS16220 | -
ORNTA: Ornithine transaminase | 2-Oxoglutarate + Ornithine → L-Glutamate + L-Glutamate 5-semialdehyde | cytosol | 2.6.1.13 | rocD or M666_RS10890 | -
ADMDC: Adenosylmethionine decarboxylase | S-Adenosyl-L-methionine + H+ → S-Adenosylmethioninamine + CO2 | cytosol | 4.1.1.50 | WP_082007907.1 | -
AMPTASEPG: Aminopeptidase (pro-gly) | H2O + L-Prolinylglycine → Glycine + L-Proline | cytosol | - | M666_RS10985 | -
ARGDCpp: Arginine decarboxylase | L-Arginine + H+ → Agmatine + CO2 | periplasm | 4.1.1.19 | M666_RS06560 | -
CBPS: Carbamoyl-phosphate synthase (glutamine-hydrolysing) | 2 ATP + L-Glutamine + H2O + Bicarbonate → 2 ADP + Carbamoyl phosphate + L-Glutamate + 2 H+ + Phosphate | cytosol | 6.3.5.5 | carA or carB or (carA and carB) | -
SSALx: Succinate-semialdehyde dehydrogenase (NAD) | H2O + NAD+ + Succinic semialdehyde → 2 H+ + NADH + Succinate | cytosol | 1.2.1.24 | M666_RS16360 or M666_RS16375 or aldA | -
SSALy: Succinate-semialdehyde dehydrogenase (NADP) | H2O + NADP+ + Succinic semialdehyde → 2 H+ + NADPH + Succinate | cytosol | 1.2.1.79 | M666_RS19480 or M666_RS16360 or M666_RS16375 or aldA | -